KBase model GCF_000013185.1: Arginine and proline metabolism
Organism: Baumannia cicadellinicola str. Hc (Homalodisca coagulata)
3 reactions.
The model file names no subsystems; reactions are grouped by the subsystem or pathway that their identifiers have in BiGG, VMH, KEGG or MetaCyc, so a group may be only a fragment of its pathway.

reaction | equation | compartment | EC | gene rule | PMID
L-glutamate 5-semialdehyde dehydratase (spontaneous) | L-Glutamate5-semialdehyde -> H2O + H+ + 1-Pyrroline-5-carboxylate | cytosol | - | - | -
L-Proline:NAD+ 5-oxidoreductase | NADH + 2 H+ + 1-Pyrroline-5-carboxylate -> NAD + L-Proline | cytosol | 1.5.1.2 | - | -
L-ornithine carboxy-lyase (putrescine-forming) | Ornithine + H+ -> CO2 + Putrescine | cytosol | 4.1.1.17 | - | -